Organism: Pectobacterium carotovorum subsp. carotovorum PC1. Proteins placed by automatic annotation (unreviewed entries).

Sub-pathway: glutathione from L-cysteine and L-glutamate
Step 2 of 2: glutathione synthase (EC 6.3.2.3). Genes: gshB (PC1_3711, C6DFI7)
  gamma-L-glutamyl-L-cysteine + glycine + ATP = glutathione + ADP + phosphate + H(+) [RHEA:13557]

Pathway: glutathione biosynthesis (sulfur metabolism) in Pectobacterium carotovorum subsp. carotovorum PC1.
